Reactions with no subsystem in Penicillium arizonense (part 7 of 11)
Subsystem of Parizonense (Penicillium-GEMs), a genome-scale metabolic model of Penicillium arizonense. It holds 2438 reactions and 1827 genes.

1314. 3-oxoacyl-[acyl-carrier-protein] reductase
   3-hydroxynonanoyl-[acp] + NADP+ <=> 3-oxononanoyl-[acp] + NADPH  (CCO-CYTOSOL)
   Genes: PENSP9T00000005391 or PENSP9T00000010371

1315. acyl-ACP-hydrolase
   heptanoyl-[acp] + H2O => a holo-[acyl-carrier protein] + heptanoate  (CCO-CYTOSOL)
   Genes: PENSP9T00000000299 or PENSP9T00000009587

1316. long-chain-fatty-acid-CoA ligase
   ATP + CoA + heptanoate => AMP + heptanoyl-CoA + diphosphate  (CCO-CYTOSOL)
   Genes: PENSP9T00000012445

1317. acyl-ACP-hydrolase
   a palmitoyl-[acp] + H2O => a holo-[acyl-carrier protein] + palmitate  (CCO-CYTOSOL)
   Genes: PENSP9T00000000299 or PENSP9T00000009587

1318. no name ENZRXN-23856
   NAD+ + palmitaldehyde + H2O <=> NADH + palmitate + 2 H+  (CCO-CYTOSOL)
   Genes: PENSP9T00000003521

1319. no name ENZRXN66-5347
   ATP + CoA + palmitate => AMP + palmitoyl-CoA + diphosphate  (CCO-CYTOSOL)
   Genes: PENSP9T00000004603 or PENSP9T00000012445

1320. no name ENZRXN-24827
   2 NADPH + palmitoyl-CoA + 2 H+ => CoA + 1-hexadecanol + 2 NADP+  (CCO-CYTOSOL)
   Genes: PENSP9T00000012086

1321. no name RXN-14554
   palmitoyl-CoA + a [protein]-L-cysteine => CoA + a [protein]-S-palmitoyl-L-cysteine  (CCO-CYTOSOL)
   Genes: PENSP9T00000006062 or PENSP9T00000008012 or PENSP9T00000008808 or PENSP9T00000010916

1322. stearoyl-CoA 9-desaturase
   NADH + oxygen + a palmitoyl-[acp] => hexadecenoyl-[acp] + NAD+ + 2 H2O  (CCO-CYTOSOL)
   Genes: PENSP9T00000003813 or PENSP9T00000008968

1323. long-chain-fatty-acid-CoA ligase
   ATP + CoA + 10-trans-heptadecenoate => AMP + 10-cis-heptadecenoyl-CoA + diphosphate  (CCO-CYTOSOL)
   Genes: PENSP9T00000012445

1324. acyl-ACP-hydrolase
   a decanoyl-[acp] + H2O => a holo-[acyl-carrier protein] + decanoate  (CCO-CYTOSOL)
   Genes: PENSP9T00000000299 or PENSP9T00000009587

1325. no name ENZRXN-20733
   ATP + CoA + decanoate => AMP + decanoyl-CoA + diphosphate  (CCO-CYTOSOL)
   Genes: PENSP9T00000004603 or PENSP9T00000012445

1326. no name ENZRXN-23854
   decanal + NAD+ + H2O <=> decanoate + NADH + 2 H+  (CCO-CYTOSOL)
   Genes: PENSP9T00000003521

1327. octanoyl-CoA ligase
   ATP + CoA + octanoate => AMP + octanoyl-CoA + diphosphate  (CCO-CYTOSOL)
   Genes: PENSP9T00000012445

1328. acyl-ACP-hydrolase
   a hexanoyl-[acyl-carrier-protein] + H2O => a holo-[acyl-carrier protein] + hexanoate  (CCO-CYTOSOL)
   Genes: PENSP9T00000000299 or PENSP9T00000009587

1329. long-chain-fatty-acid-CoA ligase
   ATP + CoA + hexanoate => AMP + hexanoyl-CoA + diphosphate  (CCO-CYTOSOL)
   Genes: PENSP9T00000012445

1330. enoyl-ACP reductase
   a hexanoyl-[acyl-carrier-protein] + NADP+ <=> a trans hex-2-enoyl-[acp] + NADPH  (CCO-CYTOSOL)
   Genes: PENSP9T00000000299 or PENSP9T00000009587

1331. 3-hydroxypalmitoyl-[acyl-carrier-protein] dehydratase
   a (3R)-3-hydroxyhexanoyl-[acp] <=> a trans hex-2-enoyl-[acp] + H2O  (CCO-CYTOSOL)
   Genes: PENSP9T00000000299 or PENSP9T00000009587

1332. long-chain-fatty-acid-CoA ligase
   ATP + undecanoate + CoA => AMP + 3-trans-undecenoyl-CoA + diphosphate  (CCO-CYTOSOL)
   Genes: PENSP9T00000012445

1333. no name ENZRXN-22012
   3-trans-undecenoyl-CoA => 2-trans-undecenoyl-CoA  (CCO-CYTOSOL)
   Genes: PENSP9T00000005620

1334. no name ENZRXN-22013
   2-trans-undecenoyl-CoA + H2O => (3R)-hydroxy-undecanoyl-CoA  (CCO-CYTOSOL)
   Genes: PENSP9T00000000290

1335. acyl-ACP-hydrolase
   a butyryl-[acp] + H2O => a holo-[acyl-carrier protein] + butanoate  (CCO-CYTOSOL)
   Genes: PENSP9T00000000299 or PENSP9T00000009587

1336. long-chain-fatty-acid-CoA ligase
   ATP + butanoate + CoA => AMP + butanoyl-CoA + diphosphate  (CCO-CYTOSOL)
   Genes: PENSP9T00000012445

1337. no name ENZRXN66-1024
   (S)-3-hydroxy-3-methylglutaryl-CoA + 2 NADPH + 2 H+ => CoA + (R)-mevalonate + 2 NADP+  (CCO-CYTOSOL)
   Genes: PENSP9T00000006067

1338. no name ENZRXN-12487
   ATP + (R)-mevalonate => ADP + (R)-mevalonate 5-phosphate + H+  (CCO-CYTOSOL)
   Genes: PENSP9T00000001893 or PENSP9T00000003451

1339. no name ENZRXN-12486
   ATP + (R)-mevalonate 5-phosphate => ADP + (R)-mevalonate diphosphate  (CCO-CYTOSOL)
   Genes: PENSP9T00000007498

1340. no name ENZRXN-951
   ATP + (R)-mevalonate diphosphate => ADP + CO2 + isopentenyl diphosphate + phosphate  (CCO-CYTOSOL)
   Genes: PENSP9T00000000824

1341. no name ENZRXN-12472
   dimethylallyl diphosphate + isopentenyl diphosphate => geranyl diphosphate + diphosphate  (CCO-CYTOSOL)
   Genes: PENSP9T00000010946

1342. no name ENZRXN-24208
   isopentenyl diphosphate + geranyl diphosphate => (2E,6E)-farnesyl diphosphate + diphosphate  (CCO-CYTOSOL)
   Genes: PENSP9T00000007664

1343. no name ENZRXN-16604
   isopentenyl diphosphate + (2E,6E)-farnesyl diphosphate => geranylgeranyl diphosphate + diphosphate  (CCO-CYTOSOL)
   Genes: PENSP9T00000004791 or PENSP9T00000011754

1344. no name ENZRXN-24210
   geranylgeranyl diphosphate => phomopsene + diphosphate  (CCO-CYTOSOL)
   Genes: unknown gene

1345. no name RXN-17086
   phomopsene => methyl phomopsenoate  (CCO-CYTOSOL)
   Genes: unknown gene

1346. no name ENZRXN-12494
   geranylgeranyl diphosphate + a [protein]-L-cysteine <=> diphosphate + a [protein]-S-geranylgeranyl-L-cysteine  (CCO-CYTOSOL)
   Genes: (PENSP9T00000003639 or PENSP9T00000007398) and PENSP9T00000002571

1347. no name ENZRXN-16568
   geranylgeranyl diphosphate + H2O => aphidicolan-16beta-ol + diphosphate  (CCO-CYTOSOL)
   Genes: PENSP9T00000001623

1348. no name ENZRXN-17874
   isopentenyl diphosphate + geranylgeranyl diphosphate => geranylfarnesyl diphosphate + diphosphate  (CCO-CYTOSOL)
   Genes: PENSP9T00000005817 or PENSP9T00000011220

1349. no name ENZRXN-24325
   geranylfarnesyl diphosphate => stellata-2,6,19-triene + diphosphate  (CCO-CYTOSOL)
   Genes: unknown gene

1350. no name ENZRXN-24326
   stellata-2,6,19-triene + NADPH + oxygen + H+ => stellatic alcohol + NADP+ + H2O  (CCO-CYTOSOL)
   Genes: unknown gene

1351. no name ENZRXN-24327
   stellatic alcohol + NADPH + oxygen + H+ => stellatic aldehyde + NADP+ + 2 H2O  (CCO-CYTOSOL)
   Genes: unknown gene

1352. no name ENZRXN-24328
   stellatic aldehyde + NADPH + oxygen => stellatate + NADP+ + H2O  (CCO-CYTOSOL)
   Genes: unknown gene

1353. no name ENZRXN-24207
   geranylfarnesyl diphosphate + H2O => ophiobolin F + diphosphate  (CCO-CYTOSOL)
   Genes: PENSP9T00000004791 or PENSP9T00000011754

1354. no name ENZRXN-12493
   (2E,6E)-farnesyl diphosphate + a [protein]-L-cysteine <=> diphosphate + a [protein] S-farnesyl-L-cysteine  (CCO-CYTOSOL)
   Genes: PENSP9T00000010405 and PENSP9T00000002571

1355. no name ENZRXN-22135
   3 isopentenyl diphosphate + (2E,6E)-farnesyl diphosphate <=> ALL-TRANS-HEXAPRENYL-DIPHOSPHATE_CCO-CYTOSOL + 3 diphosphate  (CCO-CYTOSOL)
   Genes: PENSP9T00000011220

1356. no name ENZRXN-21516
   ALL-TRANS-HEXAPRENYL-DIPHOSPHATE_CCO-CYTOSOL + vanillate => 3-HEXAPRENYL-4-HYDROXY-5-METHOXYBENZOATE_CCO-CYTOSOL + diphosphate  (CCO-CYTOSOL)
   Genes: PENSP9T00000009146

1357. no name ENZRXN-21517
   ALL-TRANS-HEXAPRENYL-DIPHOSPHATE_CCO-CYTOSOL + 4-amino-3-methoxybenzoate => 3-hexaprenyl-4-amino-5-methoxybenzoate + diphosphate  (CCO-CYTOSOL)
   Genes: PENSP9T00000009146

1358. 3,4-dihydroxybenzoate: hexaprenyl-diphosphate hexaprenyltransferase
   protocatechuate + ALL-TRANS-HEXAPRENYL-DIPHOSPHATE_CCO-CYTOSOL => 3-HEXAPRENYL-45-DIHYDROXYBENZOATE_CCO-CYTOSOL + diphosphate  (CCO-CYTOSOL)
   Genes: PENSP9T00000009146

1359. (2E,6E)-farnesyl diphosphate di-trans,poly-cis-polyprenyl diphosphate synthase
   13 isopentenyl diphosphate + (2E,6E)-farnesyl diphosphate => di-trans, poly-cis-polyprenyl diphosphate (C80) + 13 diphosphate  (CCO-CYTOSOL)
   Genes: PENSP9T00000007291 and PENSP9T00000003702

1360. squalene synthase
   2 (2E,6E)-farnesyl diphosphate + NADPH => NADP+ + 2 diphosphate + squalene  (CCO-CYTOSOL)
   Genes: PENSP9T00000007823

1361. heme o biosynthesis
   (2E,6E)-farnesyl diphosphate + heme b + H2O <=> heme o + diphosphate  (CCO-CYTOSOL)
   Genes: PENSP9T00000003953

1362. no name ENZRXN-14710
   7 isopentenyl diphosphate + (2E,6E)-farnesyl diphosphate => all-trans-decaprenyl diphosphate + 7 diphosphate  (CCO-CYTOSOL)
   Genes: PENSP9T00000011220

1363. no name RXN-11963
   isopentenyl diphosphate + (2E,6E)-farnesyl diphosphate <=> a di-trans, poly-cis-polyisoprenyl diphosphate + diphosphate  (CCO-CYTOSOL)
   Genes: PENSP9T00000003702

1364. no name ENZRXN-12792
   isopentenyl diphosphate <=> dimethylallyl diphosphate  (CCO-CYTOSOL)
   Genes: PENSP9T00000006079

1365. no name ENZRXN-6243
   dimethylallyl diphosphate + an adenosine37 in tRNA => N6-dimethylallyladenosine37 in tRNA + diphosphate  (CCO-CYTOSOL)
   Genes: PENSP9T00000009342

1366. cAATRP prenyltransferase
   cyclo-acetoacetyl-L-tryptophan + dimethylallyl diphosphate => beta-cyclopiazonate + diphosphate  (CCO-CYTOSOL)
   Genes: PENSP9T00000002727

1367. no name MEVALDATE-REDUCTASE-RXN
   (R)-mevalonate + NAD+ <=> mevaldate + NADH + H+  (CCO-CYTOSOL)
   Genes: PENSP9T00000008388 or PENSP9T00000011321

1368. no name ENZRXN-12270
   CoA + (R)-mevalonate + 2 NAD+ => (S)-3-hydroxy-3-methylglutaryl-CoA + 2 NADH + 2 H+  (CCO-CYTOSOL)
   Genes: PENSP9T00000006067

1369. no name ENZRXN-13032
   3-hydroxyechinenone + oxygen => adonirubin + H2O  (CCO-CYTOSOL)
   Genes: PENSP9T00000003457 or PENSP9T00000010509 or PENSP9T00000011637

1370. no name ENZRXN-23358
   andiconin + NADPH + oxygen + H+ => andilesin D + NADP+ + H2O  (CCO-CYTOSOL)
   Genes: PENSP9T00000008037

1371. no name ISOCITLYASE-ENZRXN
   D-threo-isocitrate => glyoxylate + succinate  (CCO-CYTOSOL)
   Genes: PENSP9T00000008515

1372. no name ENZRXN0-8142
   1-(alpha-D-sulfoquinovosyl)glycerol + H2O => sulfoquinovose + glycerol  (CCO-CYTOSOL)
   Genes: PENSP9T00000010953

1373. no name ENZRXN-23586
   kievitone + H+ + H2O => kievitone hydrate  (CCO-CYTOSOL)
   Genes: PENSP9T00000006664

1374. no name ENZRXN-3113
   3-hydroxybenzoate + NADPH + oxygen + H+ => protocatechuate + NADP+ + H2O  (CCO-CYTOSOL)
   Genes: PENSP9T00000008935

1375. no name ENZRXN-24109
   (2E)-3-methyl-4,6-dioxohept-2-enedioate + H2O => citraconate + H+ + pyruvate  (CCO-CYTOSOL)
   Genes: PENSP9T00000002213 or PENSP9T00000008786 or PENSP9T00000009908

1376. no name ENZRXN-17828
   N6-(Delta2-isopentenyl)-adenosine 5'-monophosphate + H2O => D-ribofuranose 5-phosphate + N6-dimethylallyladenine  (CCO-CYTOSOL)
   Genes: PENSP9T00000000337

1377. no name ENZRXN-521
   choline sulfate + H2O => choline + H+ + sulfate  (CCO-CYTOSOL)
   Genes: PENSP9T00000007143

1378. no name ENZRXN0-2002
   2,3-diaminopropanoate + H2O => 2 ammonium + pyruvate  (CCO-CYTOSOL)
   Genes: PENSP9T00000001299

1379. no name ENZRXN-24029
   dithioholothin + oxygen => holothin + hydrogen peroxide  (CCO-CYTOSOL)
   Genes: PENSP9T00000001569

1380. no name ENZRXN-19865
   (S)-benzoin + NADP+ <=> benzil + NADPH + H+  (CCO-CYTOSOL)
   Genes: PENSP9T00000004276

1381. no name ENZRXN0-8141
   an alpha-sulfoquinovosyl diacylglycerol + H2O => a 1,2-diglyceride + sulfoquinovose  (CCO-CYTOSOL)
   Genes: PENSP9T00000010953

1382. no name ENZRXN0-5742
   ATP + D-glycero-beta-D-manno-heptose 1-phosphate + H+ => ADP-D-glycero-beta-D-manno-heptose + diphosphate  (CCO-CYTOSOL)
   Genes: PENSP9T00000001556

1383. no name ENZRXN0-5762
   ADP-D-glycero-beta-D-manno-heptose => ADP-L-glycero-beta-D-manno-heptose  (CCO-CYTOSOL)
   Genes: PENSP9T00000006975

1384. no name BLASTICIDIN-S-DEAMINASE-RXN
   blasticidin S + H+ + H2O <=> ammonium + deaminohydroxyblasticidin S  (CCO-CYTOSOL)
   Genes: PENSP9T00000010596

1385. [1,4-(N-Acetyl-beta-D-glucosaminyl)]n glycanohydrolase
   chitin + H2O => N-acetyl-D-glucosamine  (CCO-EXTRACELLULAR)
   Genes: PENSP9T00000007212 or PENSP9T00000009613 or PENSP9T00000009770

1386. no name ENZRXN-19007
   (Z)-3-hexanal + NADPH + H+ => (Z)-hex-3-en-ol + NADP+  (CCO-CYTOSOL)
   Genes: PENSP9T00000002172 or PENSP9T00000005634

1387. no name PYRAZIN-ENZRXN
   pyrazinamide + H2O => ammonium + pyrazine-2-carboxylate  (CCO-CYTOSOL)
   Genes: PENSP9T00000003222

1388. no name ENZRXN-25241
   (2R,3S)-3-isopropylmalate + NAD+ => 4-methyl-2-oxopentanoate + CO2 + NADH  (CCO-CYTOSOL)
   Genes: PENSP9T00000007804 or PENSP9T00000009046

1389. no name ENZRXN-24043
   8-O-methylfusarubinaldehyde + NADPH + oxygen + H+ => 8-O-methyl-5-hydroxy-fusarubinaldehyde + NADP+ + H2O  (CCO-CYTOSOL)
   Genes: PENSP9T00000001129 or PENSP9T00000001806

1390. no name ENZRXN-24047
   8-O-methyl-5-hydroxy-fusarubinaldehyde + NADPH + oxygen + H+ => 8-O-methyl-5,10-dihydroxy-fusarubinaldehdye + NADP+ + H2O  (CCO-CYTOSOL)
   Genes: PENSP9T00000001129 or PENSP9T00000001806

1391. no name ENZRXN-24048
   8-O-methyl-5,10-dihydroxy-fusarubinaldehdye => 8-O-methylfusarubin alcohol  (CCO-CYTOSOL)
   Genes: PENSP9T00000001129 or PENSP9T00000001806

1392. L-threonine:tRNA(Thr) ligase (AMP-forming)
   ATP + L-threonine + transfer RNA => AMP + an L-threonyl-[tRNAthr] + diphosphate  (CCO-MIT-LUM)
   Genes: PENSP9T00000008199

1393. no name PPPGPPHYDRO-ENZRXN
   pppGpp + H2O => ppGpp + H+ + phosphate  (CCO-CYTOSOL)
   Genes: PENSP9T00000001249

1394. no name BENZOIN-ALDOLASE-RXN
   benzoin <=> 2 benzaldehyde  (CCO-CYTOSOL)
   Genes: PENSP9T00000004272

1395. no name ENZRXN-22827
   linuron + H2O => 3,4-dichloroaniline + CO2 + N,O-dimethylhydroxylamine  (CCO-CYTOSOL)
   Genes: PENSP9T00000007240 or PENSP9T00000009424 or PENSP9T00000009868

1396. no name ENZRXN-23445
   NAD+ + a secondary alcohol <=> a ketone + NADH + H+  (CCO-CYTOSOL)
   Genes: PENSP9T00000001680 or PENSP9T00000008666 or PENSP9T00000009390

1397. (S)-dihydroorotate:oxygen oxidoreductase
   (S)-dihydroorotate + O2 mitochondrial <=> hydrogen peroxide + orotate  (CCO-MIT-LUM)
   Genes: PENSP9T00000001585

1398. no name ENZRXN-21177
   2,5-didehydro-D-gluconate + NADPH + H+ => 2-keto-L-gulonate + NADP+  (CCO-CYTOSOL)
   Genes: PENSP9T00000003343 or PENSP9T00000007772

1399. L-idonate 2-dehydrogenase
   2-keto-L-gulonate + NADPH + H+ => L-idonate + NADP+  (CCO-CYTOSOL)
   Genes: PENSP9T00000003407

1400. L-glutamine:tRNA(Gln) ligase (AMP-forming)
   ATP + L-glutamine + transfer RNA => AMP + an L-glutaminyl-[tRNAgln] + diphosphate  (CCO-MIT-LUM)
   Genes: PENSP9T00000012363

1401. no name _1.1.1.252-RXN
   scytalone + NADP+ <=> NADPH + H+ + 1,3,6,8-naphthalenetetrol  (CCO-CYTOSOL)
   Genes: PENSP9T00000008340

1402. no name ENZRXN-16491
   N1-acetylspermine + oxygen + H2O => N-(3-acetamidopropyl)-4-aminobutanal + propane-1,3-diamine + hydrogen peroxide  (CCO-CYTOSOL)
   Genes: PENSP9T00000009427

1403. no name ENZRXN-17725
   ATP + a sphingoid base => ADP + H+ + a sphingoid 1-phosphate  (CCO-CYTOSOL)
   Genes: PENSP9T00000011776

1404. D-arabinose:NAD+ 1-oxidoreductase
   no name D-arabinofuranose + NAD+ => D-arabinono-1,4-lactone + NADH  (CCO-CYTOSOL)
   Genes: PENSP9T00000002945

1405. no name ENZRXN3O-1478
   D-arabinono-1,4-lactone + oxygen => dehydro-D-arabinono-1,4-lactone + hydrogen peroxide  (CCO-CYTOSOL)
   Genes: PENSP9T00000005389

1406. no name ENZRXN3O-967
   GTP + 3 H2O => 2,5-diamino-6-(5-phospho-D-ribosylamino)pyrimidin-4(3H)-one + formate + diphosphate + 2 H+  (CCO-CYTOSOL)
   Genes: PENSP9T00000007226 or PENSP9T00000000006

1407. no name ENZRXN-16084
   2,5-diamino-6-(5-phospho-D-ribosylamino)pyrimidin-4(3H)-one + NADH + H+ => 2,5-diamino-6-(5-phospho-D-ribitylamino)pyrimidin-4(3H)-one + NAD+  (CCO-CYTOSOL)
   Genes: PENSP9T00000000655 or PENSP9T00000008971

1408. 2,5-diamino-6-(5-phosphoribitylamino)pyrimidin-4(3H)-one deaminase
   2,5-diamino-6-(5-phospho-D-ribitylamino)pyrimidin-4(3H)-one + H+ + H2O => ammonium + 5-amino-6-(5-phospho-D-ribitylamino)uracil  (CCO-CYTOSOL)
   Genes: PENSP9T00000002342

1409. 5-amino-6-(5-phosphoribitylamino)uracil phosphatase
   5-amino-6-(5-phospho-D-ribitylamino)uracil + H2O => 5-amino-6-(D-ribitylamino)uracil + phosphate  (CCO-CYTOSOL)

1410. no name ENZRXN-24552
   7beta-dihydroxy-3-oxo-5beta-cholanoyl-CoA + NAD+ <=> 7beta-hydroxy-3-oxochol-4-en-24-oyl-CoA + NADH + H+  (CCO-CYTOSOL)
   Genes: PENSP9T00000008831

1411. no name ENZRXN-24028
   dithioholomycin + oxygen => holomycin + hydrogen peroxide  (CCO-CYTOSOL)
   Genes: PENSP9T00000001569

1412. (R)-lactate:ferricytochrome-c 2-oxidoreductase
   2 an oxidized c-type cytochrome + (R)-lactate => 2 a reduced c-type cytochrome + pyruvate  (CCO-MIT-LUM)
   Genes: PENSP9T00000006022

1413. pyruvate:[dihydrolipoyllysine-residue acetyltransferase]-lipoyllysine 2-oxidoreductase (decarboxylating, acceptor-acetylating)
   lipoamide-[enzyme] + pyruvate => CO2 mitochondrial + a [pyruvate dehydrogenase E2 protein] N6-S-acetyldihydrolipoyl-L-lysine  (CCO-MIT-LUM)
   Genes: PENSP9T00000010155

1414. no name ENZRXN-16840
   carboxyphosphonoenolpyruvate => carboxyphosphinopyruvate  (CCO-CYTOSOL)
   Genes: PENSP9T00000008532

1415. no name ENZRXN-16841
   carboxyphosphinopyruvate + H+ => phosphinopyruvate + CO2  (CCO-CYTOSOL)
   Genes: PENSP9T00000008532

1416. no name _2.7.8.23-RXN
   carboxyphosphonoenolpyruvate + H+ <=> phosphinopyruvate + CO2  (CCO-CYTOSOL)
   Genes: PENSP9T00000008532

1417. 3-methyl-branched fatty acyl-CoA ligase
   a 3-methyl-branched 2,3,4-saturated fatty acid + ATP + CoA => a 3-methyl-branched 2,3,4-saturated fatty acyl-CoA + AMP + diphosphate  (CCO-CYTOSOL)
   Genes: PENSP9T00000004706

1418. no name ENZRXN-6066
   an omega-hydroxy fatty acid + oxygen => hydrogen peroxide + an omega-oxo fatty acid  (CCO-CYTOSOL)
   Genes: PENSP9T00000001859

1419. no name ENZRXN-19817
   a citryl-[holo citrate lyase acyl-carrier protein] => an acetyl-[holo citrate lyase acyl-carrier protein] + oxaloacetate + H+  (CCO-CYTOSOL)
   Genes: PENSP9T00000010998

1420. chitinase
   2 chitin + H2O => chitobiose  (CCO-EXTRACELLULAR)
   Genes: PENSP9T00000007212 or PENSP9T00000009613 or PENSP9T00000009770

1421. chitobiose N-acetylglucosaminohydrolase
   chitobiose + H2O => 2 N-acetyl-D-glucosamine  (CCO-EXTRACELLULAR)
   Genes: PENSP9T00000003943

1422. no name ARACHIDONATE-8-LIPOXYGENASE-RXN
   arachidonate + oxygen => (8S)-HPETE  (CCO-CYTOSOL)
   Genes: PENSP9T00000004884

1423. no name ENDOPOLYPHOSPHATASE-RXN
   a polyphosphate + H2O <=> an oligophosphate  (CCO-CYTOSOL)
   Genes: PENSP9T00000005091

1424. no name ENZRXN3DJ-35469
   L-gulono-1,4-lactone + H2O => L-gulonate + H+  (CCO-CYTOSOL)
   Genes: PENSP9T00000001510

1425. no name ENZRXN-19338
   ATP + GTP + 5'-phospho-ribonucleotide-[tRNAHis] => AMP + diphosphate + 5'-triphospho-guanosine-ribonucleotide-[tRNAHis]  (CCO-CYTOSOL)
   Genes: PENSP9T00000006200

1426. no name ENZRXN-21425
   scopolin + H2O => D-glucopyranose + scopoletin  (CCO-CYTOSOL)
   Genes: PENSP9T00000003207 or PENSP9T00000005769 or PENSP9T00000006113 or PENSP9T00000007857 or PENSP9T00000011519

1427. no name GLUCOSE-1-DEHYDROGENASE-NAD+-RXN
   D-glucopyranose + NAD+ <=> D-glucono-1,5-lactone + NADH + H+  (CCO-CYTOSOL)
   Genes: PENSP9T00000010518

1428. no name GLUCONOLACT-ENZRXN
   D-glucono-1,5-lactone + H2O => D-gluconate + H+  (CCO-CYTOSOL)
   Genes: PENSP9T00000012495

1429. no name GLUCONOKINII-ENZRXN
   ATP + D-gluconate => ADP + D-gluconate 6-phosphate + H+  (CCO-CYTOSOL)
   Genes: PENSP9T00000006617

1430. no name 6PGLUCONDEHYDROG-ENZRXN
   D-gluconate 6-phosphate + NADP+ => CO2 + NADPH + D-ribulose 5-phosphate  (CCO-CYTOSOL)
   Genes: PENSP9T00000003236 or PENSP9T00000005090

1431. no name ENZRXN0-8169
   D-gluconate 6-phosphate + H2O => D-gluconate + phosphate  (CCO-CYTOSOL)
   Genes: PENSP9T00000004069

1432. no name ENZRXN3O-1264
   glycerol 1-phosphate + H2O => glycerol + phosphate  (CCO-CYTOSOL)
   Genes: PENSP9T00000008444

1433. no name ENZRXN-23987
   caffealdehyde + oxygen => (2E,4Z,5E)-2-hydroxy-7-oxo-(2-oxoethylidene)hepta-2,5-dienoate + H+  (CCO-CYTOSOL)
   Genes: PENSP9T00000009064

1434. alpha-D-galactoside galactohydrolase
   melibiose + H2O => D-galactopyranose + D-glucopyranose  (CCO-CYTOSOL)
   Genes: PENSP9T00000005014

1435. no name ENZRXN-17400
   D-galactopyranose + oxygen => D-galacto-hexodialdose + hydrogen peroxide  (CCO-CYTOSOL)
   Genes: PENSP9T00000007488 or PENSP9T00000011071 or PENSP9T00000011773

1436. L-tyrosine:tRNA(Tyr) ligase (AMP-forming)
   ATP + transfer RNA + L-tyrosine => AMP + an L-tyrosyl-[tRNAtyr] + diphosphate  (CCO-MIT-LUM)
   Genes: PENSP9T00000000102 or PENSP9T00000009063

1437. no name RXN-14906
   ATP + a [protein]-L-threonine <=> ADP + H+ + a [protein] L-threonine phosphate  (CCO-CYTOSOL)
   Genes: PENSP9T00000004010 or PENSP9T00000008568

1438. carnitine O-acetyltransferase
   L-carnitine + icosanoyl-CoA <=> icosanoylcarnitine + CoA  (CCO-MIT-LUM)
   Genes: PENSP9T00000003765

1439. carnitine O-acetyltransferase
   L-carnitine + myristoyl-CoA <=> myristoylcarnitine + CoA  (CCO-MIT-LUM)
   Genes: PENSP9T00000003765

1440. no name ENZRXN-18728
   L-rhamnofuranose + NAD+ => L-rhamnono-1,4-lactone + NADH + H+  (CCO-CYTOSOL)
   Genes: PENSP9T00000003849 or PENSP9T00000004493

1441. no name ENZRXN-18747
   L-rhamnono-1,4-lactone + H2O => L-rhamnonate + H+  (CCO-CYTOSOL)
   Genes: PENSP9T00000005710

1442. no name ENZRXN-18748
   L-rhamnonate => 2-dehydro-3-deoxy-L-rhamnonate + H2O  (CCO-CYTOSOL)
   Genes: PENSP9T00000009441

1443. no name ENZRXN-13028
   torulene + oxygen => 4-ketotorulene + H2O  (CCO-CYTOSOL)
   Genes: PENSP9T00000003457 or PENSP9T00000010509 or PENSP9T00000011637

1444. no name RXN-13961
   a 14alpha-methylsteroid + 3 NADPH + 3 oxygen + 2 H+ => a Delta14steroid + formate + 3 NADP+ + 4 H2O  (CCO-CYTOSOL)
   Genes: PENSP9T00000003763 or PENSP9T00000011758

1445. 3-oxo-lesqueroloyl-CoA reductase
   3-oxo-lesqueroloyl-CoA + NADPH + H+ => 3R-hydroxy-lesqueroloyl-CoA + NADP+  (CCO-CYTOSOL)
   Genes: PENSP9T00000000845

1446. no name ENZRXN-22436
   dopamine + oxygen + H2O => 3,4-dihydroxyphenylacetaldehyde + ammonium + hydrogen peroxide  (CCO-CYTOSOL)
   Genes: PENSP9T00000004448

1447. no name ENZRXN66-5929
   3,4-dihydroxyphenylacetaldehyde + NAD+ + H2O => 3,4-dihydroxyphenylacetate + NADH + 2 H+  (CCO-CYTOSOL)
   Genes: PENSP9T00000003521

1448. no name ENZRXN3O-4172
   isobutanol + NAD+ <=> isobutanal + NADH + H+  (CCO-CYTOSOL)
   Genes: PENSP9T00000008666

1449. no name ENZRXN-20220
   3-methylfumaryl-CoA + H2O => (3S)-citramalyl-CoA  (CCO-CYTOSOL)
   Genes: PENSP9T00000002715 or PENSP9T00000008179

1450. no name ENZRXN-20086
   1,8-cineole + NADPH + oxygen + H+ => 2-exo-hydroxy-1,8-cineole + NADP+ + H2O  (CCO-CYTOSOL)
   Genes: PENSP9T00000002597 or PENSP9T00000009729

1451. cellulose 1,4-beta-cellobiosidase
   6 cellulose => 2 beta-D-cellobiose + 2 D-glucopyranose  (CCO-EXTRACELLULAR)
   Genes: PENSP9T00000008114 or PENSP9T00000009454

1452. beta-glucosidase
   beta-D-cellobiose + H2O => 2 beta-D-glucopyranose  (CCO-EXTRACELLULAR)
   Genes: PENSP9T00000009027

1453. cellobiose dehydrogenase
   cellobiono-1,5-lactone <=> beta-D-cellobiose + oxygen  (CCO-EXTRACELLULAR)
   Genes: PENSP9T00000009259

1454. endoglucanase
   beta-D-cellobiose => 2 a 1,3-beta-D-glucan + H2O  (CCO-EXTRACELLULAR)
   Genes: PENSP9T00000002574

1455. 1,3-beta-glucan glucohydrolase
   a 1,3-beta-D-glucan + H2O => alpha-D-glucopyranose  (CCO-EXTRACELLULAR)
   Genes: PENSP9T00000008028

1456. no name ENZRXN-19297
   an L-Cysteine desulfurase with N-terminal prosequence + H2O => an [L-cysteine desulfurase] + a peptide  (CCO-CYTOSOL)
   Genes: PENSP9T00000001289

1457. no name ENZRXN66-2528
   a 5-L-glutamyl-[peptide] + an amino acid <=> a 5-L-glutamyl-amino acid + a peptide  (CCO-CYTOSOL)
   Genes: PENSP9T00000010880

1458. perillyl aldehyde dehydrogenase
   perillyl aldehyde + NAD+ + H2O <=> perillate + NADH + 2 H+  (CCO-CYTOSOL)
   Genes: PENSP9T00000010804

1459. no name ENZRXN-18496
   ATP + a [protein]-N6-D-psicosyl-L-lysine <=> ADP + H+ + a [protein]-N6-(O3)-phospho-D-psicosyl-L-lysine  (CCO-CYTOSOL)
   Genes: PENSP9T00000011081

1460. no name ENZRXN-12095
   (R)-3-methylitaconate => dimethylmaleate  (CCO-CYTOSOL)
   Genes: PENSP9T00000012073

1461. no name _3.4.24.59-RXN
   H2O + mitochondrial intermediate protein => an octapeptide + a mature protein  (CCO-CYTOSOL)
   Genes: PENSP9T00000010386

1462. 5,6,7,8-tetrahydrofolate:NADP+ oxidoreductase
   dihydrofolate mitochondrion + NADP+ <=> folates + NADPH  (CCO-MIT-LUM)
   Genes: PENSP9T00000002152

1463. no name ENZRXN-21881
   (S)-3-chloro-1-phenyl-1-propanol + NADP+ <=> 3-chloro-1-phenyl-1-propanone + NADPH + H+  (CCO-CYTOSOL)
   Genes: PENSP9T00000001035 or PENSP9T00000001908 or PENSP9T00000008836

1464. no name _3.5.5.5-RXN
   4-chlorophenylacetonitrile + 2 H2O <=> ammonium + 4-chlorophenylacetate  (CCO-CYTOSOL)
   Genes: PENSP9T00000008778

1465. no name ENZRXN-22033
   3-cis, 5-trans-dodecadienoyl-CoA => 2-trans, 5-trans-dodecadienoyl-CoA  (CCO-CYTOSOL)
   Genes: PENSP9T00000005620

1466. long-chain-fatty-acid--CoA ligase 2
   ATP + CoA + octanoate => AMP + octanoyl-CoA + diphosphate  (CCO-PERI-BAC)
   Genes: PENSP9T00000004603

1467. no name ENZRXN-24288
   isotrichodermin + NADPH + oxygen + H+ => 15-decalonectrin + NADP+ + H2O  (CCO-CYTOSOL)
   Genes: PENSP9T00000003373 or PENSP9T00000004393 or PENSP9T00000005990 or PENSP9T00000006168

1468. no name _3.1.2.22-RXN
   a palmitoylated protein + H2O => a protein + palmitate  (CCO-CYTOSOL)
   Genes: PENSP9T00000007924

1469. no name _3.4.24.15-RXN
   a protein + H2O => a peptide  (CCO-CYTOSOL)
   Genes: PENSP9T00000007147

1470. no name _3.4.24.37-RXN
   a protein + H2O => a peptide  (CCO-CYTOSOL)
   Genes: PENSP9T00000007147

1471. no name _3.4.23.27-RXN
   a protein + H2O => a peptide  (CCO-CYTOSOL)
   Genes: PENSP9T00000000867 or PENSP9T00000002431 or PENSP9T00000002772

1472. no name _3.4.11.22-RXN
   a protein + H2O => a standard alpha amino acid + a peptide  (CCO-CYTOSOL)
   Genes: PENSP9T00000011689

1473. no name _3.4.23.3-RXN
   a protein + H2O => a peptide  (CCO-CYTOSOL)
   Genes: PENSP9T00000009210

1474. no name ENZRXN0-4564
   a protein + H2O => a peptide  (CCO-CYTOSOL)
   Genes: PENSP9T00000011980 or (PENSP9T00000011980 and PENSP9T00000006658)

1475. no name _3.4.24.11-RXN
   a protein + H2O => a peptide  (CCO-CYTOSOL)
   Genes: PENSP9T00000011077

1476. no name _3.4.21.64-RXN
   a protein + H2O => a peptide  (CCO-CYTOSOL)
   Genes: PENSP9T00000002390

1477. no name _3.4.23.25-RXN
   a protein + H2O => a peptide  (CCO-CYTOSOL)
   Genes: PENSP9T00000003812

1478. no name _3.4.24.49-RXN
   a protein + H2O => a peptide  (CCO-CYTOSOL)
   Genes: PENSP9T00000000451

1479. no name _3.4.23.18-RXN
   a protein + H2O => a peptide  (CCO-CYTOSOL)
   Genes: PENSP9T00000007365

1480. no name _3.4.23.19-RXN
   a protein + H2O => a peptide  (CCO-CYTOSOL)
   Genes: PENSP9T00000006219 or PENSP9T00000006459

1481. no name _3.4.23.22-RXN
   a protein + H2O => a peptide  (CCO-CYTOSOL)
   Genes: PENSP9T00000011561

1482. no name _3.4.25.1-RXN
   a protein + H2O => a peptide  (CCO-CYTOSOL)
   Genes: PENSP9T00000000047 or PENSP9T00000001346 or PENSP9T00000001375 or PENSP9T00000003663 or PENSP9T00000005124 or PENSP9T00000009089

1483. no name RXN0-1061
   ATP + an unfolded protein + H2O <=> ADP + a protein + H+ + phosphate  (CCO-CYTOSOL)
   Genes: PENSP9T00000003361

1484. no name _3.4.24.73-RXN
   a protein + H2O => a peptide  (CCO-CYTOSOL)
   Genes: PENSP9T00000000451

1485. no name ENZRXN0-4263
   a protein + H2O => a peptide  (CCO-CYTOSOL)
   Genes: PENSP9T00000002069 or PENSP9T00000004248

1486. no name _3.4.24.39-RXN
   a protein + H2O => a peptide  (CCO-CYTOSOL)
   Genes: PENSP9T00000011620

1487. no name _3.4.21.63-RXN
   a protein + H2O => a peptide  (CCO-CYTOSOL)
   Genes: PENSP9T00000000176

1488. no name _3.4.24.29-RXN
   a protein + H2O => a peptide  (CCO-CYTOSOL)
   Genes: PENSP9T00000000981 or PENSP9T00000007979

1489. no name _3.4.11.21-RXN
   a protein + H2O => a peptide  (CCO-CYTOSOL)
   Genes: PENSP9T00000007281

1490. no name _3.4.23.1-RXN
   a protein + H2O => a peptide  (CCO-CYTOSOL)
   Genes: PENSP9T00000009210

1491. no name _3.4.21.61-RXN
   a protein + H2O => a peptide  (CCO-CYTOSOL)
   Genes: PENSP9T00000001588

1492. no name ENZRXN-18153
   ATP + CoA + sulfoacetate => AMP + sulfoacetyl-CoA + diphosphate  (CCO-CYTOSOL)
   Genes: PENSP9T00000007873

1493. no name ENZRXN-13016
   hydrogen cyanide + thiosulfate => thiocyanate + 2 H+ + sulfite  (CCO-PERI-BAC)
   Genes: PENSP9T00000006886

1494. luteolin monoglucuronide beta-glucuronidase
   luteolin 7-O-beta-D-glucuronide + H2O => luteolin + beta-D-glucuronate + H+  (CCO-CYTOSOL)
   Genes: PENSP9T00000005739

1495. no name ENZRXN-21769
   3-oxo-(11Z)-eicos-11-enoyl-CoA + NADPH + H+ => 3R-hydroxy-(11Z)-eicos-11-enoyl-CoA + NADP+  (CCO-CYTOSOL)
   Genes: PENSP9T00000000845

1496. no name ENZRXN-15159
   ATP + 3-amino-5-hydroxybenzoate + a polyketide synthase containing an [acp] domain => AMP + a 1-(3-amino-5-hydroxyphenyl)ethan-1-one -[PKS-acp] + diphosphate  (CCO-CYTOSOL)
   Genes: PENSP9T00000010790

1497. nucleoside-diphosphate phosphohydrolase
   UDP + H2O => H+ + phosphate + UMP  (CCO-CYTOSOL)
   Genes: PENSP9T00000011260

1498. no name ENZRXN-17404
   arsenate + mycothiol => mycothiol-arsenate conjugate + H2O  (CCO-CYTOSOL)
   Genes: PENSP9T00000002159 or PENSP9T00000002241

1499. no name KDUD-RXN
   2-deoxygluconate + NAD+ <=> 3-dehydro-2-deoxy-D-gluconate + NADH + H+  (CCO-CYTOSOL)
   Genes: PENSP9T00000000495

1500. no name ENZRXN-23712
   4-deoxy-beta-D-gluc-4-enuronosyl-(1,4)-N-acetyl-D-galactosamine + H2O <=> 4-deoxy-L-threo-hex-4-enopyranuronate + N-acetyl-D-galactosamine  (CCO-CYTOSOL)
   Genes: PENSP9T00000007385 or PENSP9T00000009486

1501. no name ENZRXN-23711
   4-deoxy-beta-D-gluc-4-enuronosyl-(1,4)-N-acetyl--D-galactosamine 6-sulfate + H2O <=> N-acetyl-D-galactosamine 6-O-sulfate + 4-deoxy-L-threo-hex-4-enopyranuronate  (CCO-CYTOSOL)
   Genes: PENSP9T00000007385 or PENSP9T00000009486

1502. no name ENZRXN-23713
   4-deoxy-beta-L-erythro-hex-4-enopyranuronosyl-(1,4)-D-N-sulfoglucosamine + H2O => 4-deoxy-L-threo-hex-4-enopyranuronate + N-sulfo-D-glucosamine  (CCO-CYTOSOL)
   Genes: PENSP9T00000007385 or PENSP9T00000009486

1503. no name ENZRXN-23706
   N-sulfo-D-glucosamine + H2O => D-glucosamine + sulfate  (CCO-CYTOSOL)
   Genes: PENSP9T00000000272 or PENSP9T00000007572

1504. no name ENZRXN-18966
   trans-5-O-caffeoyl-D-quinate + H2O => trans-caffeate + H+ + L-quinate  (CCO-CYTOSOL)
   Genes: PENSP9T00000003124

1505. no name ENZRXN-17380
   NAD+ + L-quinate => 3-dehydroquinate + NADH + H+  (CCO-CYTOSOL)
   Genes: PENSP9T00000009129

1506. long-chain-fatty-acid--CoA ligase 2
   ATP + CoA + pentadecanoate => AMP + pentadecanoyl-CoA + diphosphate  (CCO-PERI-BAC)
   Genes: PENSP9T00000004603

1507. peroxisomal fatty-acyl coenzyme A oxidase
   pentadecanoyl-CoA + oxygen => trans-pentadec-2-enoyl-CoA + hydrogen peroxide  (CCO-PERI-BAC)
   Genes: PENSP9T00000009325 or PENSP9T00000010042

1508. enoyl-CoA hydratase
   trans-pentadec-2-enoyl-CoA + H2O => 3-hydroxypentadecanoyl-CoA  (CCO-PERI-BAC)
   Genes: PENSP9T00000003936

1509. 3-hydroxyacyl-CoA dehydrogenase
   3-hydroxypentadecanoyl-CoA + NAD+ => 3-oxopentadecanoyl-CoA + NADH  (CCO-PERI-BAC)
   Genes: PENSP9T00000007364

1510. acetyl-CoA C-acyltransferase
   3-oxopentadecanoyl-CoA + CoA => acetyl-CoA + 6-trans-tridecenoyl-CoA  (CCO-PERI-BAC)
   Genes: PENSP9T00000001509 or PENSP9T00000002695

1511. peroxisomal fatty-acyl coenzyme A oxidase
   6-trans-tridecenoyl-CoA + oxygen => 2-trans-6-trans-tridecadienoyl-CoA + hydrogen peroxide  (CCO-PERI-BAC)
   Genes: PENSP9T00000009325 or PENSP9T00000010042

1512. enoyl-CoA hydratase
   2-trans-6-trans-tridecadienoyl-CoA + H2O => (3R)-hydroxy, 6-trans-tridecenoyl-CoA  (CCO-PERI-BAC)
   Genes: PENSP9T00000003936

1513. 3-hydroxyacyl-CoA dehydrogenase
   (3R)-hydroxy, 6-trans-tridecenoyl-CoA + NAD+ => 6-trans-3-oxo-tridecenoyl-CoA + NADH  (CCO-PERI-BAC)
   Genes: PENSP9T00000007364

1514. acetyl-CoA C-acyltransferase
   CoA + 6-trans-3-oxo-tridecenoyl-CoA => acetyl-CoA + 3-trans-undecenoyl-CoA  (CCO-PERI-BAC)
   Genes: PENSP9T00000001509 or PENSP9T00000002695

1515. peroxisomal fatty-acyl coenzyme A oxidase
   3-trans-undecenoyl-CoA + oxygen => 2-trans-undecenoyl-CoA + hydrogen peroxide  (CCO-PERI-BAC)
   Genes: PENSP9T00000009325 or PENSP9T00000010042

1516. no name ILES-ENZRXN
   ATP + L-isoleucine + a tRNAile => AMP + an L-isoleucyl-[tRNAile] + diphosphate  (CCO-CYTOSOL)
   Genes: PENSP9T00000002750

1517. no name ENZRXN-2157
   (-)threo-iso(homo)3citrate + NAD+ => CO2 + 2-oxosuberate + NADH  (CCO-CYTOSOL)
   Genes: PENSP9T00000007485

1518. no name _3.5.1.52-RXN
   a [protein]-N4-(N-acetyl-beta-D-glucosaminyl)-L-asparagine + H2O <=> N-acetyl-beta-glucosaminylamine + H+ + a [protein]-L-aspartate  (CCO-CYTOSOL)
   Genes: PENSP9T00000011968

1519. no name ENZRXN0-6539
   2-methyl-1,4-benzoquinone + 2 NADPH + 2 H+ => methyl-1,4-benzoquinol + 2 NADP+  (CCO-CYTOSOL)
   Genes: PENSP9T00000001555

1520. no name ENZRXN-11216
   phytate + H2O => D-myo-inositol (1,2,4,5,6)-pentakisphosphate + phosphate  (CCO-PERI-BAC)
   Genes: PENSP9T00000003241

1521. hydrogen-peroxide:hydrogen-peroxide oxidoreductase
   2 hydrogen peroxide => oxygen + 2 H2O  (CCO-PERI-BAC)
   Genes: PENSP9T00000010297 or PENSP9T00000011919

1522. no name ENZRXN-19746
   linoleate + oxygen => (8R)-HPODE  (CCO-CYTOSOL)
   Genes: PENSP9T00000002651 or PENSP9T00000008740

1523. 9,12-octadecdienoate 8-hydroperoxide 8R-isomerase
   (8R)-HPODE <=> (5S,8R,9Z,12Z)-5,8-dihydroxy-9,12-octadecadienoate  (CCO-CYTOSOL)
   Genes: PENSP9T00000006559

1524. no name ENZRXN-23592
   4-coumarate + H+ <=> CO2 + 4-vinylphenol  (CCO-CYTOSOL)
   Genes: PENSP9T00000001506 or PENSP9T00000008560 or PENSP9T00000011522

1525. no name RXN-14925
   linoleate + oxygen => (10S)-HPODE  (CCO-CYTOSOL)
   Genes: PENSP9T00000004884

1526. no name ENZRXN-7864
   quercetin + oxygen => 2-protocatechuoylphloroglucinolcarboxylate + carbon monoxide  (CCO-CYTOSOL)
   Genes: PENSP9T00000011193

1527. no name _2.7.1.109-RXN
   a 3-hydroxy-3-methylglutaryl-CoA reductase + ATP <=> a 3-hydroxy-3-methylglutaryl-CoA reductase-phosphate + ADP  (CCO-CYTOSOL)
   Genes: PENSP9T00000008351

1528. no name ENZRXN-20456
   an oxidized electron-transfer flavoprotein + H+ + a very-long-chain 2,3,4-saturated fatty acyl CoA <=> a reduced electron-transfer flavoprotein + a very-long-chain trans-2,3-dehydroacyl-CoA  (CCO-IN)
   Genes: PENSP9T00000001759

1529. no name ENZRXN-15462
   methanesulfonate + FMNH2 + oxygen => FMN + formaldehyde + 2 H+ + sulfite + H2O  (CCO-CYTOSOL)
   Genes: PENSP9T00000007372

1530. no name ENZRXN0-7743
   fructose 1,6-bisphosphate + H2O => beta-D-fructofuranose 6-phosphate + phosphate  (CCO-PERI-BAC)
   Genes: PENSP9T00000004772

1531. no name GSAAMINOTRANS-ENZRXN
   (S)-4-amino-5-oxopentanoate => 5-aminolevulinate  (CCO-CYTOSOL)
   Genes: PENSP9T00000001545

1532. no name INORGPYROPHOSPHAT-ENZRXN
   diphosphate + H2O => H+ + phosphate  (CCO-CYTOSOL)
   Genes: PENSP9T00000006592

1533. Polyamine oxidase
   N1-acetylspermine + oxygen + H2O => N1-acetylspermidine + 3-aminopropanal + hydrogen peroxide  (CCO-CYTOSOL)
   Genes: PENSP9T00000009427

1534. no name ENZRXN-15088
   nitrilotriacetate + FMNH2 + oxygen => iminodiacetate + FMN + glyoxylate + H2O  (CCO-CYTOSOL)
   Genes: PENSP9T00000009237

1535. no name ENZRXN3O-11176
   a 1-acyl-sn-glycero-3-phosphocholine + H2O => a carboxylate + sn-glycero-3-phosphocholine + H+  (CCO-PERI-BAC)
   Genes: PENSP9T00000011433

1536. no name ENZRXN-12183
   AMP + H2O => adenosine + phosphate  (CCO-PERI-BAC)
   Genes: PENSP9T00000003166 or PENSP9T00000005557

1537. no name ENZRXN-21771
   (2E,11Z)-icosa-2,11-dienoyl-CoA + NADPH + H+ => (11Z)-icosenoyl-CoA + NADP+  (CCO-CYTOSOL)
   Genes: PENSP9T00000001688

1538. no name ENZRXN3O-1623
   a dihydroceramide + H2O => D-erythro-sphinganine + a carboxylate  (CCO-CYTOSOL)
   Genes: PENSP9T00000005113

1539. no name ENZRXN-14179
   2-nitrophenol + 2 NADPH + oxygen + 2 H+ => catechol + 2 NADP+ + nitrite + H2O  (CCO-CYTOSOL)
   Genes: PENSP9T00000002158 or PENSP9T00000004294 or PENSP9T00000012018

1540. melibiose galactohydrolase
   melibiose + H2O => alpha-D-glucopyranose + beta-D-galactose  (CCO-CYTOSOL)
   Genes: PENSP9T00000005014

1541. ATP:alpha-D-glucose 6-phosphotransferase
   alpha-D-glucopyranose + ATP => ADP + alpha-D-glucose 6-phosphate  (CCO-CYTOSOL)
   Genes: PENSP9T00000005152 or PENSP9T00000007602

1542. alpha-D-glucose 1-phosphate 1,6-phosphomutase
   alpha-D-glucopyranose 1-phosphate <=> alpha-D-glucose 6-phosphate  (CCO-CYTOSOL)
   Genes: PENSP9T00000004277

1543. 1D-myo-inositol-3-phosphate lyase (isomerizing)
   alpha-D-glucose 6-phosphate => 1D-myo-inositol 3-monophosphate  (CCO-CYTOSOL)
   Genes: PENSP9T00000010716

1544. no name ENZRXN-5202
   1D-myo-inositol 3-monophosphate + H2O => myo-inositol + phosphate  (CCO-CYTOSOL)
   Genes: PENSP9T00000012283

1545. glucose-6-phosphate 1-dehydrogenase
   alpha-D-glucose 6-phosphate + NADP+ => 6-phospho D-glucono-1,5-lactone + NADPH  (CCO-CYTOSOL)
   Genes: PENSP9T00000009711 or PENSP9T00000012076

1546. no name 6PGLUCONOLACT-ENZRXN
   6-phospho D-glucono-1,5-lactone + H2O => D-gluconate 6-phosphate + H+  (CCO-CYTOSOL)
   Genes: PENSP9T00000003986 or PENSP9T00000011258

1547. D-galactose:oxygen 6-oxidoreductase
   beta-D-galactose + oxygen + H2O => D-galactonate + hydrogen peroxide  (CCO-CYTOSOL)
   Genes: PENSP9T00000005161 or PENSP9T00000007488 or PENSP9T00000011071 or PENSP9T00000011773

1548. no name GALACTONDEHYDRAT-ENZRXN
   D-galactonate => 2-dehydro-3-deoxy-D-galactonate + H2O  (CCO-CYTOSOL)
   Genes: PENSP9T00000003998 or PENSP9T00000004530 or PENSP9T00000009562

1549. no name ENZRXN66-6053
   beta-D-galactose => alpha-D-galactose  (CCO-CYTOSOL)
   Genes: PENSP9T00000002435 or PENSP9T00000008322 or PENSP9T00000011085 or PENSP9T00000012460 or PENSP9T00000012489

1550. no name ENZRXN-9103
   alpha-D-galactose + ATP => ADP + alpha-D-galactose 1-phosphate + H+  (CCO-CYTOSOL)
   Genes: PENSP9T00000010842

1551. no name ENZRXN-17928
   alpha-D-galactose 1-phosphate + H+ + UTP => UDP-alpha-D-galactose + diphosphate  (CCO-CYTOSOL)
   Genes: PENSP9T00000009788

1552. no name ENZRXN-17283
   UDP-alpha-D-galactose => UDP-alpha-D-galactofuranose  (CCO-CYTOSOL)
   Genes: PENSP9T00000010525